AGORA2 Clostridium senegalense JC122: Fatty acid synthesis
Organism: Clostridium senegalense JC122
77 reactions and 6 genes.

reaction | equation | compartment | EC | gene rule | PMID
3OAS100: 3-oxoacyl-[acyl-carrier-protein] synthase (n-C10:0) | proton + Malonyl-[acyl-carrier protein] + Octanoyl-ACP (n-C8:0ACP) -> 3-Oxodecanoyl-[acyl-carrier protein] + acyl carrier protein + Carbon dioxide | cytosol | 2.3.1.41 | CSGHG_RS17200 and CSGHG_RS17175 | -
3OAR100: 3-oxoacyl-[acyl-carrier-protein] reductase (n-C10:0) | 3-Oxodecanoyl-[acyl-carrier protein] + proton + Nicotinamide adenine dinucleotide phosphate - reduced <-> (R)-3-Hydroxydecanoyl-[acyl-carrier protein] + Nicotinamide adenine dinucleotide phosphate | cytosol | 1.1.1.100 | CSGHG_RS15085 or CSGHG_RS04870 or CSGHG_RS17180 | -
3OAS10M11: 10-methyl-undecanoyl-ACPmalonyl-[acyl-carrier-protein] C-acyltransferase (decarboxylating) | 10-methyl-undecanoyl-ACP + proton + Malonyl-[acyl-carrier protein] -> 12-methyl-3-oxo-tridecanoyl-ACP + acyl carrier protein + Carbon dioxide | cytosol | 2.3.1.41 | CSGHG_RS17200 and CSGHG_RS17175 | -
3OAR12M13: 12-methyl-3-oxo-tridecanoyl-ACPNADP+ oxidoreductase | 12-methyl-3-oxo-tridecanoyl-ACP + proton + Nicotinamide adenine dinucleotide phosphate - reduced <-> 12-methyl-3-hydroxy-tridecanoyl-ACP + Nicotinamide adenine dinucleotide phosphate | cytosol | 1.1.1.100 | CSGHG_RS17180 or CSGHG_RS04870 or CSGHG_RS15085 | -
3OAS120: 3-oxoacyl-[acyl-carrier-protein] synthase (n-C12:0) | Decanoyl-ACP (n-C10:0ACP) + proton + Malonyl-[acyl-carrier protein] -> 3-Oxododecanoyl-[acyl-carrier protein] + acyl carrier protein + Carbon dioxide | cytosol | 2.3.1.41 | CSGHG_RS17200 and CSGHG_RS17175 | -
3OAR120: 3-oxoacyl-[acyl-carrier-protein] reductase (n-C12:0) | 3-Oxododecanoyl-[acyl-carrier protein] + proton + Nicotinamide adenine dinucleotide phosphate - reduced <-> (R)-3-Hydroxydodecanoyl-[acyl-carrier protein] + Nicotinamide adenine dinucleotide phosphate | cytosol | 1.1.1.100 | CSGHG_RS04870 or CSGHG_RS17180 or CSGHG_RS15085 | -
3OAS12M13: 12-methyl-tridecanoyl-ACPmalonyl-[acyl-carrier-protein] C-acyltransferase (decarboxylating) | 12-methyl-tridecanoyl-ACP + proton + Malonyl-[acyl-carrier protein] -> 14-methyl-3-oxo-pentadecanoyl-ACP + acyl carrier protein + Carbon dioxide | cytosol | 2.3.1.41 | CSGHG_RS17200 and CSGHG_RS17175 | -
3OAR14M15: 14-methyl-3-oxo-pentadecanoyl-ACPNADP+ oxidoreductase | 14-methyl-3-oxo-pentadecanoyl-ACP + proton + Nicotinamide adenine dinucleotide phosphate - reduced <-> 14-methyl-3-hydroxy-pentadecanoyl-ACP + Nicotinamide adenine dinucleotide phosphate | cytosol | 1.1.1.100 | CSGHG_RS17180 or CSGHG_RS04870 or CSGHG_RS15085 | -
3OAS140: 3-oxoacyl-[acyl-carrier-protein] synthase (n-C14:0) | Dodecanoyl-ACP (n-C12:0ACP) + proton + Malonyl-[acyl-carrier protein] -> 3-Oxotetradecanoyl-[acyl-carrier protein] + acyl carrier protein + Carbon dioxide | cytosol | 2.3.1.41 | CSGHG_RS17200 and CSGHG_RS17175 | -
3OAR140: 3-oxoacyl-[acyl-carrier-protein] reductase (n-C14:0) | 3-Oxotetradecanoyl-[acyl-carrier protein] + proton + Nicotinamide adenine dinucleotide phosphate - reduced <-> (R)-3-Hydroxytetradecanoyl-[acyl-carrier protein] + Nicotinamide adenine dinucleotide phosphate | cytosol | 1.1.1.100 | CSGHG_RS17180 or CSGHG_RS04870 or CSGHG_RS15085 | -
3OAS160: 3-oxoacyl-[acyl-carrier-protein] synthase (n-C16:0) | proton + Malonyl-[acyl-carrier protein] + Myristoyl-ACP (n-C14:0ACP) -> 3-Oxohexadecanoyl-[acyl-carrier protein] + acyl carrier protein + Carbon dioxide | cytosol | 2.3.1.41 | CSGHG_RS17200 and CSGHG_RS17175 | -
3OAR160: 3-oxoacyl-[acyl-carrier-protein] reductase (n-C16:0) | 3-Oxohexadecanoyl-[acyl-carrier protein] + proton + Nicotinamide adenine dinucleotide phosphate - reduced <-> R-3-hydroxypalmitoyl-[acyl-carrier protein] + Nicotinamide adenine dinucleotide phosphate | cytosol | 1.1.1.100 | CSGHG_RS17180 or CSGHG_RS04870 or CSGHG_RS15085 | -
3OAS180: 3-oxoacyl-[acyl-carrier-protein] synthase (n-C18:0) | proton + Malonyl-[acyl-carrier protein] + Palmitoyl-ACP (n-C16:0ACP) -> 3-Oxooctadecanoyl-[acyl-carrier protein] + acyl carrier protein + Carbon dioxide | cytosol | 2.3.1.41 | CSGHG_RS17200 and CSGHG_RS17175 | -
3OAR180: 3-oxoacyl-[acyl-carrier-protein] reductase (n-C18:0) | 3-Oxooctadecanoyl-[acyl-carrier protein] + proton + Nicotinamide adenine dinucleotide phosphate - reduced <-> (R)-3-Hydroxyoctadecanoyl-[acyl-carrier protein] + Nicotinamide adenine dinucleotide phosphate | cytosol | 1.1.1.100 | CSGHG_RS15085 or CSGHG_RS17180 or CSGHG_RS04870 | -
3OAS2M3: 2-methylpropionyl-ACPmalonyl-[acyl-carrier-protein] C-acyltransferase (decarboxylating) | 2-methylpropionyl-ACP,isobutyryl-ACP + proton + Malonyl-[acyl-carrier protein] -> 4-methyl-3-oxo-pentanoyl-ACP + acyl carrier protein + Carbon dioxide | cytosol | 2.3.1.41 | CSGHG_RS17200 and CSGHG_RS17175 | -
3OAR4M5: 4-methyl-3-oxo-pentanoyl-ACPNADP+ oxidoreductase | 4-methyl-3-oxo-pentanoyl-ACP + proton + Nicotinamide adenine dinucleotide phosphate - reduced <-> 4-methyl-3-hydroxy-pentanoyl-ACP + Nicotinamide adenine dinucleotide phosphate | cytosol | 1.1.1.100 | CSGHG_RS15085 or CSGHG_RS04870 or CSGHG_RS17180 | -
3OAS3M4: 3-methylbutanoyl-ACPmalonyl-[acyl-carrier-protein] C-acyltransferase (decarboxylating) | 3-methylbutanoyl-ACP,isovaleryl-ACP + proton + Malonyl-[acyl-carrier protein] -> 5-methyl-3-oxo-hexanoyl-ACP + acyl carrier protein + Carbon dioxide | cytosol | 2.3.1.41 | CSGHG_RS17175 and CSGHG_RS17200 | -
3OAR5M6: 5-methyl-3-oxo-hexanoyl-ACPNADP+ oxidoreductase | 5-methyl-3-oxo-hexanoyl-ACP + proton + Nicotinamide adenine dinucleotide phosphate - reduced <-> 5-methyl-3-hydroxy-hexanoyl-ACP + Nicotinamide adenine dinucleotide phosphate | cytosol | 1.1.1.100 | CSGHG_RS17180 or CSGHG_RS04870 or CSGHG_RS15085 | -
3HAD5M6: 5-methyl-3-hydroxy-hexanoyl-ACP hydro-lyase | 5-methyl-3-hydroxy-hexanoyl-ACP -> 5-methyl-trans-hex-2-enoyl-ACP + Water | cytosol | 4.2.1.59 | - | -
EAR5M6: 5mthex2eACP[c][e]:nad[c]P+ oxidoreductase (A-specific) | 5-methyl-trans-hex-2-enoyl-ACP + proton + Nicotinamide adenine dinucleotide phosphate - reduced -> 5-methyl-hexanoyl-ACP + Nicotinamide adenine dinucleotide phosphate | cytosol | 1.3.1.10 | - | -
3OAS5M6: 5-methyl-hexanoyl-ACPmalonyl-[acyl-carrier-protein] C-acyltransferase (decarboxylating) | 5-methyl-hexanoyl-ACP + proton + Malonyl-[acyl-carrier protein] -> 7-methyl-3-oxo-octanoyl-ACP + acyl carrier protein + Carbon dioxide | cytosol | 2.3.1.41 | CSGHG_RS17200 and CSGHG_RS17175 | -
3OAR7M8: 7-methyl-3-oxo-octanoyl-ACPNADP+ oxidoreductase | 7-methyl-3-oxo-octanoyl-ACP + proton + Nicotinamide adenine dinucleotide phosphate - reduced <-> 7-methyl-3-hydroxy-octanoyl-ACP + Nicotinamide adenine dinucleotide phosphate | cytosol | 1.1.1.100 | CSGHG_RS17180 or CSGHG_RS04870 or CSGHG_RS15085 | -
3HAD7M8: 7-methyl-3-hydroxy-octanoyl-ACP hydro-lyase | 7-methyl-3-hydroxy-octanoyl-ACP -> 7-methyl-trans-oct-2-enoyl-ACP + Water | cytosol | 4.2.1.59 | - | -
EAR7M8: 7mtoct2eACP[c][e]:nad[c]P+ oxidoreductase (A-specific) | 7-methyl-trans-oct-2-enoyl-ACP + proton + Nicotinamide adenine dinucleotide phosphate - reduced -> 7-methyl-octanoyl-ACP + Nicotinamide adenine dinucleotide phosphate | cytosol | 1.3.1.10 | - | -
3OAS7M8: 7-methyl-octanoyl-ACPmalonyl-[acyl-carrier-protein] C-acyltransferase (decarboxylating) | 7-methyl-octanoyl-ACP + proton + Malonyl-[acyl-carrier protein] -> 9-methyl-3-oxo-decanoyl-ACP + acyl carrier protein + Carbon dioxide | cytosol | 2.3.1.41 | CSGHG_RS17175 and CSGHG_RS17200 | -
3OAR9M10: 9-methyl-3-oxo-decanoyl-ACPNADP+ oxidoreductase | 9-methyl-3-oxo-decanoyl-ACP + proton + Nicotinamide adenine dinucleotide phosphate - reduced <-> 9-methyl-3-hydroxy-decanoyl-ACP + Nicotinamide adenine dinucleotide phosphate | cytosol | 1.1.1.100 | CSGHG_RS15085 or CSGHG_RS17180 or CSGHG_RS04870 | -
3HAD9M10: 9-methyl-3-hydroxy-decanoyl-ACP hydro-lyase | 9-methyl-3-hydroxy-decanoyl-ACP -> 9-methyl-trans-dec-2-enoyl-ACP + Water | cytosol | 4.2.1.59 | - | -
EAR9M10: 9mtdec2eACP[c][e]:nad[c]P+ oxidoreductase (A-specific | 9-methyl-trans-dec-2-enoyl-ACP + proton + Nicotinamide adenine dinucleotide phosphate - reduced -> 9-methyl-decanoyl-ACP + Nicotinamide adenine dinucleotide phosphate | cytosol | 1.3.1.10 | - | -
3OAS9M10: 9-methyl-decanoyl-ACPmalonyl-[acyl-carrier-protein] C-acyltransferase (decarboxylating) | 9-methyl-decanoyl-ACP + proton + Malonyl-[acyl-carrier protein] -> 11-methyl-3-oxo-dodecanoyl-ACP + acyl carrier protein + Carbon dioxide | cytosol | 2.3.1.41 | CSGHG_RS17175 and CSGHG_RS17200 | -
3OAR11M12: 11-methyl-3-oxo-dodecanoyl-ACPNADP+ oxidoreductase | 11-methyl-3-oxo-dodecanoyl-ACP + proton + Nicotinamide adenine dinucleotide phosphate - reduced <-> 11-methyl-3-hydroxy-dodecanoyl-ACP + Nicotinamide adenine dinucleotide phosphate | cytosol | 1.1.1.100 | CSGHG_RS15085 or CSGHG_RS04870 or CSGHG_RS17180 | -
3HAD11M12: 11-methyl-3-hydroxy-dodecanoyl-ACP hydro-lyase | 11-methyl-3-hydroxy-dodecanoyl-ACP -> 11-methyl-trans-dodec-2-enoyl-ACP + Water | cytosol | 4.2.1.59 | - | -
EAR11M12x: 11-methyl-trans-dodec-2-enoyl-ACPNAD+ oxidoreductase (A-specific) | 11-methyl-trans-dodec-2-enoyl-ACP + proton + Nicotinamide adenine dinucleotide - reduced -> 11-methyl-dodecanoyl-ACP + Nicotinamide adenine dinucleotide | cytosol | 1.3.1.9 | - | -
3OAS11M12: 11-methyl-dodecanoyl-ACPmalonyl-[acyl-carrier-protein] C-acyltransferase (decarboxylating) | 11-methyl-dodecanoyl-ACP + proton + Malonyl-[acyl-carrier protein] -> 13-methyl-3-oxo-tetra-decanoyl-ACP + acyl carrier protein + Carbon dioxide | cytosol | 2.3.1.41 | CSGHG_RS17175 and CSGHG_RS17200 | -
3OAR13M14: 13-methyl-3-oxo-tetra-decanoyl-ACPNADP+ oxidoreductase | 13-methyl-3-oxo-tetra-decanoyl-ACP + proton + Nicotinamide adenine dinucleotide phosphate - reduced <-> 13-methyl-3-hydroxy-tetra-decanoyl-ACP + Nicotinamide adenine dinucleotide phosphate | cytosol | 1.1.1.100 | CSGHG_RS15085 or CSGHG_RS17180 or CSGHG_RS04870 | -
3HAD13M14: 13-methyl-3-hydroxy-tetra-decanoyl-ACP hydro-lyase | 13-methyl-3-hydroxy-tetra-decanoyl-ACP -> 13-methyl-trans-tetra-dec-2-enoyl-ACP + Water | cytosol | 4.2.1.59 | - | -
EAR13M14: 13mtmrs2eACP[c][e]:nad[c]P+ oxidoreductase (A-specific) | 13-methyl-trans-tetra-dec-2-enoyl-ACP + proton + Nicotinamide adenine dinucleotide phosphate - reduced -> 13-methyl-tetra-decanoyl-ACP + Nicotinamide adenine dinucleotide phosphate | cytosol | 1.3.1.10 | - | -
3OAS13M14: 13-methyl-tetra-decanoyl-ACPmalonyl-[acyl-carrier-protein] C-acyltransferase (decarboxylating) | 13-methyl-tetra-decanoyl-ACP + proton + Malonyl-[acyl-carrier protein] -> 15-methyl-3-oxo-hexa-decanoyl-ACP + acyl carrier protein + Carbon dioxide | cytosol | 2.3.1.41 | CSGHG_RS17200 and CSGHG_RS17175 | -
3OAR15M16: 15-methyl-3-oxo-hexa-decanoyl-ACPNADP+ oxidoreductase | 15-methyl-3-oxo-hexa-decanoyl-ACP + proton + Nicotinamide adenine dinucleotide phosphate - reduced <-> 15-methyl-3-hydroxy-hexa-decanoyl-ACP + Nicotinamide adenine dinucleotide phosphate | cytosol | 1.1.1.100 | CSGHG_RS15085 or CSGHG_RS04870 or CSGHG_RS17180 | -
3HAD15M16: 15-methyl-3-hydroxy-hexa-decanoyl-ACP hydro-lyase | 15-methyl-3-hydroxy-hexa-decanoyl-ACP -> 15-methyl-trans-hexa-dec-2-enoyl-ACP + Water | cytosol | 4.2.1.59 | - | -
EAR15M16x: 15-methyl-trans-hexa-dec-2-enoyl-ACPNAD+ oxidoreductase (A-specific) | 15-methyl-trans-hexa-dec-2-enoyl-ACP + proton + Nicotinamide adenine dinucleotide - reduced -> 15-methyl-hexa-decanoyl-ACP + Nicotinamide adenine dinucleotide | cytosol | 1.3.1.9 | - | -
3OAS4M3O6: 4-methyl-3-oxo-hexanoyl-ACPmalonyl-[acyl-carrier-protein] C-acyltransferase (decarboxylating) | 2-methylbutanoyl-ACP,2-methylbutyryl-ACP + proton + Malonyl-[acyl-carrier protein] -> 4-methyl-3-oxo-hexanoyl-ACP + acyl carrier protein + Carbon dioxide | cytosol | 2.3.1.41 | CSGHG_RS17175 and CSGHG_RS17200 | -
3OAR4M6: 4-methyl-3-oxo-hexanoyl-ACPNADP+ oxidoreductase | 4-methyl-3-oxo-hexanoyl-ACP + proton + Nicotinamide adenine dinucleotide phosphate - reduced <-> 4-methyl-3-hydroxy-hexanoyl-ACP + Nicotinamide adenine dinucleotide phosphate | cytosol | 1.1.1.100 | CSGHG_RS15085 or CSGHG_RS17180 or CSGHG_RS04870 | -
3HAD4M6: 4-methyl-3-hydroxy-hexanoyl-ACP hydro-lyase | 4-methyl-3-hydroxy-hexanoyl-ACP -> 4-methyl-trans-hex-2-enoyl-ACP + Water | cytosol | 4.2.1.59 | - | -
EAR4M6: 4mthex2eACP[c][e]:nad[c]P+ oxidoreductase (A-specific) | 4-methyl-trans-hex-2-enoyl-ACP + proton + Nicotinamide adenine dinucleotide phosphate - reduced -> 4-methyl-hexanoyl-ACP + Nicotinamide adenine dinucleotide phosphate | cytosol | 1.3.1.10 | - | -
3OAS4M6: 4-methyl-hexanoyl-ACPmalonyl-[acyl-carrier-protein] C-acyltransferase (decarboxylating) | 4-methyl-hexanoyl-ACP + proton + Malonyl-[acyl-carrier protein] -> 6-methyl-3-oxo-octanoyl-ACP + acyl carrier protein + Carbon dioxide | cytosol | 2.3.1.41 | CSGHG_RS17175 and CSGHG_RS17200 | -
3OAR6M8: 6-methyl-3-oxo-octanoyl-ACPNADP+ oxidoreductase | 6-methyl-3-oxo-octanoyl-ACP + proton + Nicotinamide adenine dinucleotide phosphate - reduced <-> 6-methyl-3-hydroxy-octanoyl-ACP + Nicotinamide adenine dinucleotide phosphate | cytosol | 1.1.1.100 | CSGHG_RS15085 or CSGHG_RS17180 or CSGHG_RS04870 | -
3HAD6M8: 6-methyl-3-hydroxy-octanoyl-ACP hydro-lyase | 6-methyl-3-hydroxy-octanoyl-ACP -> 6-methyl-trans-oct-2-enoyl-ACP + Water | cytosol | 4.2.1.59 | - | -
EAR6M8: 6mtoct2eACP[c][e]:nad[c]P+ oxidoreductase (A-specific) | 6-methyl-trans-oct-2-enoyl-ACP + proton + Nicotinamide adenine dinucleotide phosphate - reduced -> 6-methyl-octanoyl-ACP + Nicotinamide adenine dinucleotide phosphate | cytosol | 1.3.1.10 | - | -
3OAS6M8: 6-methyl-octanoyl-ACPmalonyl-[acyl-carrier-protein] C-acyltransferase (decarboxylating) | 6-methyl-octanoyl-ACP + proton + Malonyl-[acyl-carrier protein] -> 8-methyl-3-oxo-decanoyl-ACP + acyl carrier protein + Carbon dioxide | cytosol | 2.3.1.41 | CSGHG_RS17200 and CSGHG_RS17175 | -
3OAR8M10: 8-methyl-3-oxo-decanoyl-ACPNADP+ oxidoreductase | 8-methyl-3-oxo-decanoyl-ACP + proton + Nicotinamide adenine dinucleotide phosphate - reduced <-> 8-methyl-3-hydroxy-decanoyl-ACP + Nicotinamide adenine dinucleotide phosphate | cytosol | 1.1.1.100 | CSGHG_RS17180 or CSGHG_RS04870 or CSGHG_RS15085 | -
3HAD8M10: 8-methyl-3-hydroxy-decanoyl-ACP hydro-lyase | 8-methyl-3-hydroxy-decanoyl-ACP -> 8-methyl-trans-dec-2-enoyl-ACP + Water | cytosol | 4.2.1.59 | - | -
EAR8M10: 8mtdec2eACP[c][e]:nad[c]P+ oxidoreductase (A-specific) | 8-methyl-trans-dec-2-enoyl-ACP + proton + Nicotinamide adenine dinucleotide phosphate - reduced -> 8-methyl-decanoyl-ACP + Nicotinamide adenine dinucleotide phosphate | cytosol | 1.3.1.10 | - | -
3OAS8M10: 8-methyl-decanoyl-ACPmalonyl-[acyl-carrier-protein] C-acyltransferase (decarboxylating) | 8-methyl-decanoyl-ACP + proton + Malonyl-[acyl-carrier protein] -> 10-methyl-3-oxo-dodecanoyl-ACP + acyl carrier protein + Carbon dioxide | cytosol | 2.3.1.41 | CSGHG_RS17175 and CSGHG_RS17200 | -
3OAR10M12: 10-methyl-3-oxo-dodecanoyl-ACPNADP+ oxidoreductase | 10-methyl-3-oxo-dodecanoyl-ACP + proton + Nicotinamide adenine dinucleotide phosphate - reduced <-> 10-methyl-3-hydroxy-dodecanoyl-ACP + Nicotinamide adenine dinucleotide phosphate | cytosol | 1.1.1.100 | CSGHG_RS17180 or CSGHG_RS04870 or CSGHG_RS15085 | -
3HAD10M12: 10-methyl-3-hydroxy-dodecanoyl-ACP hydro-lyase | 10-methyl-3-hydroxy-dodecanoyl-ACP -> 10-methyl-trans-dodec-2-enoyl-ACP + Water | cytosol | 4.2.1.59 | - | -
EAR10M12x: 10-methyl-trans-dodec-2-enoyl-ACPNAD+ oxidoreductase (A-specific) | 10-methyl-trans-dodec-2-enoyl-ACP + proton + Nicotinamide adenine dinucleotide - reduced -> 10-methyl-dodecanoyl-ACP + Nicotinamide adenine dinucleotide | cytosol | 1.3.1.9 | - | -
3OAS10M12: 10-methyl-dodecanoyl-ACPmalonyl-[acyl-carrier-protein] C-acyltransferase (decarboxylating) | 10-methyl-dodecanoyl-ACP + proton + Malonyl-[acyl-carrier protein] -> 12-methyl-3-oxo-tetra-decanoyl-ACP + acyl carrier protein + Carbon dioxide | cytosol | 2.3.1.41 | CSGHG_RS17200 and CSGHG_RS17175 | -
3OAR12M14: 12-methyl-3-oxo-tetra-decanoyl-ACPNADP+ oxidoreductase | 12-methyl-3-oxo-tetra-decanoyl-ACP + proton + Nicotinamide adenine dinucleotide phosphate - reduced <-> 12-methyl-3-hydroxy-tetra-decanoyl-ACP + Nicotinamide adenine dinucleotide phosphate | cytosol | 1.1.1.100 | CSGHG_RS15085 or CSGHG_RS04870 or CSGHG_RS17180 | -
3HAD12M14: 12-methyl-3-hydroxy-tetra-decanoyl-ACP hydro-lyase | 12-methyl-3-hydroxy-tetra-decanoyl-ACP -> 12-methyl-trans-tetra-dec-2-enoyl-ACP + Water | cytosol | 4.2.1.59 | - | -
EAR12M14: 12mtmrs2eACP[c][e]:nad[c]P+ oxidoreductase (A-specific) | 12-methyl-trans-tetra-dec-2-enoyl-ACP + proton + Nicotinamide adenine dinucleotide phosphate - reduced -> 12-methyl-tetra-decanoyl-ACP + Nicotinamide adenine dinucleotide phosphate | cytosol | 1.3.1.10 | - | -
3OAS12M14: 12-methyl-tetra-decanoyl-ACPmalonyl-[acyl-carrier-protein] C-acyltransferase (decarboxylating) | 12-methyl-tetra-decanoyl-ACP + proton + Malonyl-[acyl-carrier protein] -> 14-methyl-3-oxo-hexa-decanoyl-ACP + acyl carrier protein + Carbon dioxide | cytosol | 2.3.1.41 | CSGHG_RS17175 and CSGHG_RS17200 | -
3OAR14M16: 14-methyl-3-oxo-hexa-decanoyl-ACPNADP+ oxidoreductase | 14-methyl-3-oxo-hexa-decanoyl-ACP + proton + Nicotinamide adenine dinucleotide phosphate - reduced <-> 14-methyl-3-hydroxy-hexa-decanoyl-ACP + Nicotinamide adenine dinucleotide phosphate | cytosol | 1.1.1.100 | CSGHG_RS04870 or CSGHG_RS17180 or CSGHG_RS15085 | -
3HAD14M16: 14-methyl-3-hydroxy-hexa-decanoyl-ACP hydro-lyase | 14-methyl-3-hydroxy-hexa-decanoyl-ACP -> 14-methyl-trans-hexa-dec-2-enoyl-ACP + Water | cytosol | 4.2.1.59 | - | -
EAR14M16: 14mtpalm2eACP[c][e]:nad[c]P+ oxidoreductase (A-specific) | 14-methyl-trans-hexa-dec-2-enoyl-ACP + proton + Nicotinamide adenine dinucleotide phosphate - reduced -> 14-methyl-hexa-decanoyl-ACP + Nicotinamide adenine dinucleotide phosphate | cytosol | 1.3.1.10 | - | -
3OAS4M5: 4-methyl-pentanoyl-ACPmalonyl-[acyl-carrier-protein] C-acyltransferase (decarboxylating) | 4-methyl-pentanoyl-ACP + proton + Malonyl-[acyl-carrier protein] -> 6-methyl-3-oxo-heptanoyl-ACP + acyl carrier protein + Carbon dioxide | cytosol | 2.3.1.41 | CSGHG_RS17175 and CSGHG_RS17200 | -
3OAR6M7: 6-methyl-3-oxo-heptanoyl-ACPNADP+ oxidoreductase | 6-methyl-3-oxo-heptanoyl-ACP + proton + Nicotinamide adenine dinucleotide phosphate - reduced <-> 6-methyl-3-hydroxy-heptanoyl-ACP + Nicotinamide adenine dinucleotide phosphate | cytosol | 1.1.1.100 | CSGHG_RS15085 or CSGHG_RS17180 or CSGHG_RS04870 | -
3OAS60: 3-oxoacyl-[acyl-carrier-protein] synthase (n-C6:0) | Butyryl-ACP (n-C4:0ACP) + proton + Malonyl-[acyl-carrier protein] -> 3-Oxohexanoyl-[acyl-carrier protein] + acyl carrier protein + Carbon dioxide | cytosol | 2.3.1.41 | CSGHG_RS17175 and CSGHG_RS17200 | -
3OAR60: 3-oxoacyl-[acyl-carrier-protein] reductase (n-C6:0) | 3-Oxohexanoyl-[acyl-carrier protein] + proton + Nicotinamide adenine dinucleotide phosphate - reduced <-> (R)-3-Hydroxyhexanoyl-[acyl-carrier protein] + Nicotinamide adenine dinucleotide phosphate | cytosol | 1.1.1.100 | CSGHG_RS15085 or CSGHG_RS17180 or CSGHG_RS04870 | -
3OAS6M7: 6-methyl-heptanoyl-ACPmalonyl-[acyl-carrier-protein] C-acyltransferase (decarboxylating) | 6-methyl-heptanoyl-ACP + proton + Malonyl-[acyl-carrier protein] -> 8-methyl-3-oxo-nonanoyl-ACP + acyl carrier protein + Carbon dioxide | cytosol | 2.3.1.41 | CSGHG_RS17175 and CSGHG_RS17200 | -
3OAR8M9: 8-methyl-3-oxo-nonanoyl-ACPNADP+ oxidoreductase | 8-methyl-3-oxo-nonanoyl-ACP + proton + Nicotinamide adenine dinucleotide phosphate - reduced <-> 8-methyl-3-hydroxy-nonanoyl-ACP + Nicotinamide adenine dinucleotide phosphate | cytosol | 1.1.1.100 | CSGHG_RS17180 or CSGHG_RS04870 or CSGHG_RS15085 | -
3OAS80: 3-oxoacyl-[acyl-carrier-protein] synthase (n-C8:0) | proton + Hexanoyl-ACP (n-C6:0ACP) + Malonyl-[acyl-carrier protein] -> 3-Oxooctanoyl-[acyl-carrier protein] + acyl carrier protein + Carbon dioxide | cytosol | 2.3.1.41 | CSGHG_RS17175 and CSGHG_RS17200 | -
3OAR80: 3-oxoacyl-[acyl-carrier-protein] reductase (n-C8:0) | 3-Oxooctanoyl-[acyl-carrier protein] + proton + Nicotinamide adenine dinucleotide phosphate - reduced <-> (R)-3-Hydroxyoctanoyl-[acyl-carrier protein] + Nicotinamide adenine dinucleotide phosphate | cytosol | 1.1.1.100 | CSGHG_RS04870 or CSGHG_RS17180 or CSGHG_RS15085 | -
3OAS8M9: 8-methyl-nonanoyl-ACPmalonyl-[acyl-carrier-protein] C-acyltransferase (decarboxylating) | 8-methyl-nonanoyl-ACP + proton + Malonyl-[acyl-carrier protein] -> 10-methyl-3-oxo-undecanoyl-ACP + acyl carrier protein + Carbon dioxide | cytosol | 2.3.1.41 | CSGHG_RS17175 and CSGHG_RS17200 | -
3OAR10M11: 10-methyl-3-oxo-undecanoyl-ACPNADP+ oxidoreductase | 10-methyl-3-oxo-undecanoyl-ACP + proton + Nicotinamide adenine dinucleotide phosphate - reduced <-> 10-methyl-3-hydroxy-undecanoyl-ACP + Nicotinamide adenine dinucleotide phosphate | cytosol | 1.1.1.100 | CSGHG_RS15085 or CSGHG_RS04870 or CSGHG_RS17180 | -
ECOAH1R: 3-hydroxyacyl-CoA ((R)-3-hydroxybutanoyl-CoA) | (R)-3-hydroxybutanoyl-CoA(4-) <-> crotonoyl-CoA(4-) + Water | cytosol | 4.2.1.55 | CSGHG_RS06620 | -
KAS14: beta-ketoacyl-ACP synthase | Acetyl-ACP + proton + Malonyl-[acyl-carrier protein] -> acyl carrier protein + Acetoacetyl-ACP + Carbon dioxide | cytosol | 2.3.1.41 | CSGHG_RS17175 and CSGHG_RS17200 | -
3OAR40: 3-oxoacyl-[acyl-carrier-protein] reductase (n-C4:0) | Acetoacetyl-ACP + proton + Nicotinamide adenine dinucleotide phosphate - reduced <-> (3R)-3-Hydroxyacyl-[acyl-carrier protein] + Nicotinamide adenine dinucleotide phosphate | cytosol | 1.1.1.100 | CSGHG_RS15085 or CSGHG_RS04870 or CSGHG_RS17180 | -

Genes: CSGHG_RS15085, CSGHG_RS04870, CSGHG_RS17180, CSGHG_RS17200, CSGHG_RS17175, CSGHG_RS06620